Organism: Modestobacter caceresii. Proteins placed by automatic annotation (unreviewed entries).

Sub-pathway: phosphatidylethanolamine from CDP-diacylglycerol
Step 2 of 2: phosphatidylserine decarboxylase (EC 4.1.1.65). Genes: psd (IN07_22210, A0A098Y4S6)
  a 1,2-diacyl-sn-glycero-3-phospho-L-serine + H(+) = a 1,2-diacyl-sn-glycero-3-phosphoethanolamine + CO2 [RHEA:20828]

Pathway: phosphatidylethanolamine biosynthesis (phospholipid metabolism) in Modestobacter caceresii.
